A KEGG organism pathway
Organism: Xiphophorus couchianus (Monterrey platyfish) (Eukaryotes > Animals > Fishes > other Teleostei)
The steps and any description are KEGG's general ones. This genome's genes are matched to them by orthology.

## Interactions and regulation (reference wiring, genes placed by orthology)
- bmp16 group (bmp16, admp, bmp2b, bmp4, bmp6) activates bmpr1aa group (bmpr1aa, bmpr1bb, bmpr1ba, acvr1l, acvrl1, acvr1).
- bmpr1aa group activates smad1/smad5/smad9 by phosphorylation.
- bmpr1aa group binds bmpr2 group (bmpr2, acvr2ab, 114148757 [BMPR2], 114147517 [ACVR2A]) and the complex of hjv + neo1a.
- 114136097 [INHBB]/114140597 [INHBB]/114147900 [INHBB] activates bmpr1aa group.
- The complex of smad4a/114141666 [SMAD4]/114154836 [SMAD4] + smad1/smad5/smad9 induces expression of hamp/114143942 [HAMP].
- The complex of Fe3+ + tfa activates tfr1b/tfr1a.
- tfr1b/tfr1a activates tfr2.
- tfr2 binds hjv.
- Fe3+ binds tfa.
- neo1a binds hjv.
- rgmd/rgma/rgmb binds bmpr1aa group.
- smad1/smad5/smad9 activates smad4a/114141666 [SMAD4]/114154836 [SMAD4].
- grem1b/grem2a/grem1a inhibits admp group (bmp16, admp, bmp2b, bmp4, bmp5, bmp6, bmp7b, bmp8a, gdf5, gdf6a, amh, 114135903 [BMP7]).
- admp group activates bmpr2/114148757 [BMPR2].
- nbl1 inhibits admp group.
- chrd inhibits admp group.
- bmp2b group (bmp16, admp, bmp2b, bmp4) activates bmpr1aa group.
- nog2/nog3/114159512 [NOG] inhibits admp group.
- bambia inhibits bmpr1aa group.
- The complex of smad4a/114141666 [SMAD4]/114154836 [SMAD4] + smad1/smad5/smad9 induces expression of id1/id3/id4.
- mapk1/114160039 [ERK] inhibits smad1/smad5/smad9 and smad2 group (smad2, smad3b, 114155259 [SMAD2], 114142996 [SMAD3]).
- smad2 group activates smad4a/114141666 [SMAD4]/114154836 [SMAD4].
- thbs1a/thbs1b inhibits ltbp1.
- ltbp1 inhibits tgfb1a group (tgfb1a, tgfb5, tgfb3, 114158174 [TGFB3]).
- tgfb1a group activates tgfbr2b/114156140 [TGFBR2].
- tgfbr2b/114156140 [TGFBR2] activates rhoab group (rhoab, 114135208 [RHOA], 114142532 [RHOA], 114153166 [RHOA], 114153549 [RHOA]) and ppp2r1bb group (ppp2r1bb, ppp2cb, ppp2cab, 114138792 [PPP2C]).
- ppp2r1bb group activates rps6kb1a group (rps6kb1a, rps6kb1b, 114144564 [RPS6KB], 114144881 [RPS6KB]) by dephosphorylation.
- rhoab group activates rock1.
- dcn inhibits tgfb1a group.
- tnfa indirectly activates smad6b/smad7/114143577 [SMAD6].
- smad6b/smad7/114143577 [SMAD6] inhibits smad2 group and smad1/smad5/smad9.
- smad6b/smad7/114143577 [SMAD6] binds smurf1/smurf2/114144713 [SMURF].
- smurf1/smurf2/114144713 [SMURF] inhibits the complex of tgfbr2b/114156140 [TGFBR2] + tgfbr1b.
- bambia inhibits tgfbr1b.
- tgfbr1b activates smad2 group by phosphorylation.
- zfyve9a/zfyve16/zfyve9b dissociates from smad2 group.
- The complex of smad4a/114141666 [SMAD4]/114154836 [SMAD4] + smad2 group activates the complex of tfdp1a + e2f5/e2f4/114143743 [E2F4_5] + rbl1/rbl2.
- The complex of tfdp1a + e2f5/e2f4/114143743 [E2F4_5] + rbl1/rbl2 represses expression of mych/myca/114146318 [MYC].
- mych/myca/114146318 [MYC] inhibits cdkn2.
- The complex of skp1 + cul1 + rbx1 inhibits smad2 group.
- skib/skia binds the complex of ncor1 + skila + hdac1/hdac2/114134136 [HDAC1_2] + sin3aa/114143076 [SIN3A].
- The complex of skib/skia + ncor1 + skila + hdac1/hdac2/114134136 [HDAC1_2] + sin3aa/114143076 [SIN3A] inhibits smad4a/114141666 [SMAD4]/114154836 [SMAD4].
- fmoda inhibits tgfb1a group.
- emp3a/emp3b binds tgfbr2b/114156140 [TGFBR2].
- lrrc32/nrros/114139320 [LRRC32] activates tgfb1a group by binding.
- tgif1/tgif2 inhibits smad2 group.
- The complex of sp1 + crebbpa group (crebbpa, ep300a, ep300b, crebbpb) induces expression of cdkn2.
- fsta inhibits inhbaa group (inhbaa, inhbab, 114136097 [INHBB], 114140597 [INHBB], 114147900 [INHBB]).
- inhbaa group activates acvr2ab group (acvr2ab, 114147517 [ACVR2A], 114136607 [ACVR2B], 114146822 [ACVR2B]).
- inhbaa group inhibits tgfb1a group and ndr2/spaw/114150206 [NODAL].
- ndr2/spaw/114150206 [NODAL] activates acvr2ab group.
- lft1 inhibits tgfb1a group and ndr2/spaw/114150206 [NODAL].
- bambia inhibits acvr1l group (acvr1l, acvrl1, acvr1, acvr1ba).
- acvr1l group activates smad2 group by phosphorylation.
- acvr1ba/acvr1c activates smad2 group by phosphorylation.
- The complex of smad4a/114141666 [SMAD4]/114154836 [SMAD4] + smad2 group induces expression of pitx2.

## Genes
- chrd (114161982): chordin [K04657]
- nog2 (114135355): noggin-2-like [K04658]
- nog3 (114151703): noggin-3-like [K04658]
- 114159512: noggin-like [K04658]
- nbl1 (114136124): neuroblastoma suppressor of tumorigenicity 1 isoform X1 [K19558]
- grem1b (114133994): gremlin-1-like [K23318]
- grem2a (114138190): gremlin-2 [K23318]
- grem1a (114159056): gremlin-1-like [K23318]
- thbs1a (114134229): thrombospondin-1-like [K16857]
- thbs1b (114158629): thrombospondin-1-like [K16857]
- dcn (114160800): decorin [K04660]
- fmoda (114136217): fibromodulin-like [K08121]
- lft1 (114159042): left-right determination factor 2-like [K04668]
- fsta (114154714): follistatin isoform X1 [K04661]
- bmp16 (114133430): bone morphogenetic protein 2-like [K21283]
- admp (114147081): bone morphogenetic protein 2-like [K21283]
- bmp2b (114158609): bone morphogenetic protein 2 [K21283]
- bmp4 (114134479): bone morphogenetic protein 4 [K04662]
- bmp6 (114136539): bone morphogenetic protein 6 [K16620]
- 114136097: inhibin beta [K22687]
- 114140597: inhibin beta [K22687]
- 114147900: inhibin beta [K22687]
- tfa (114146899): serotransferrin-like [K14736]
- bmp5 (114138152): bone morphogenetic protein 5 [K04663]
- 114135903: bone morphogenetic protein 7-like isoform X1 [K16621]
- bmp7b (114143534): bone morphogenetic protein 7 [K16621]
- bmp8a (114155448): bone morphogenetic protein 8A [K16622]
- gdf5 (114136056): growth/differentiation factor 5 [K04664]
- gdf6a (114143856): growth/differentiation factor 6-A-like [K20012]
- amh (114151005): LOW QUALITY PROTEIN: muellerian-inhibiting factor-like [K04665]
- tnfa (114156470): tumor necrosis factor-like isoform X1 [K03156]
- thsd4 (114143584): thrombospondin type-1 domain-containing protein 4 isoform X1 [K23377]
- fbn1 (114142632): fibrillin-1 [K06825]
- ltbp1 (114137718): latent-transforming growth factor beta-binding protein 1 isoform X1 [K19559]
- tgfb1a (114161405): transforming growth factor beta-1 proprotein-like [K13375]
- tgfb5 (114139436): transforming growth factor beta-2 proprotein-like [K13376]
- tgfb3 (114134077): transforming growth factor beta-3 proprotein [K13377]
- 114158174: transforming growth factor beta-3 proprotein-like [K13377]
- inhbaa (114137052): inhibin beta [K04667]
- inhbab (114146504): inhibin beta [K04667]
- 114150206: nodal homolog 2-A-like [K04666]
- ndr2 (114151802): nodal homolog [K04666]
- spaw (114155136): nodal homolog [K04666]
- bmpr1aa (114138037): bone morphogenetic protein receptor type-1A isoform X1 [K04673; EC 2.7.11.30]
- bmpr1bb (114149477): bone morphogenetic protein receptor type-1B-like [K13578; EC 2.7.11.30]
- bmpr1ba (114154918): bone morphogenetic protein receptor type-1B isoform X1 [K13578; EC 2.7.11.30]
- acvr1l (114134098): activin receptor type-1-like [K04675; EC 2.7.11.30]
- acvrl1 (114144944): activin receptor type-1-like [K04675; EC 2.7.11.30]
- acvr1 (114148164): activin receptor type-1 [K04675; EC 2.7.11.30]
- bmpr2 (114140973): bone morphogenetic protein receptor type-2 [K04671; EC 2.7.11.30]
- 114148757: bone morphogenetic protein receptor type-2-like [K04671; EC 2.7.11.30]
- acvr2ab (114141013): activin receptor type-2A isoform X1 [K04670; EC 2.7.11.30]
- 114147517: activin receptor type-2A-like isoform X1 [K04670; EC 2.7.11.30]
- hjv (114141630): hemojuvelin-like [K23100]
- neo1a (114142956): neogenin isoform X1 [K06766]
- tfr2 (114140540): transferrin receptor protein 2 isoform X1 [K23910]
- tfr1b (114136987): transferrin receptor protein 1-like isoform X1 [K06503]
- tfr1a (114147191): transferrin receptor protein 1 [K06503]
- rgmd (114151251): repulsive guidance molecule A-like [K23096]
- rgma (114157031): repulsive guidance molecule [K23096]
- rgmb (114154383): RGM domain family member [K06847]
- tgfbr1b (114149782): TGF-beta receptor type-1-like isoform X1 [K04674; EC 2.7.11.30]
- tgfbr2b (114145015): TGF-beta receptor type-2-like [K04388; EC 2.7.11.30]
- 114156140: TGF-beta receptor type-2-like [K04388; EC 2.7.11.30]
- emp3a (114136297): epithelial membrane protein 3-like [K26257]
- emp3b (114141538): epithelial membrane protein 3-like isoform X1 [K26257]
- 114139320: transforming growth factor beta activator LRRC33-like [K26316]
- lrrc32 (114153230): LOW QUALITY PROTEIN: transforming growth factor beta activator LRRC32 [K26316]
- nrros (114137155): transforming growth factor beta activator LRRC33 [K26317]
- acvr1ba (114143630): activin receptor type-1B [K13567; EC 2.7.11.30]
- 114136607: activin receptor type-2B-like [K13596; EC 2.7.11.30]
- 114146822: activin receptor type-2B-like [K13596; EC 2.7.11.30]
- acvr1c (114147496): activin receptor type-1C [K13568; EC 2.7.11.30]
- bambia (114137072): BMP and activin membrane-bound inhibitor homolog [K10162]
- smad1 (114144989): mothers against decapentaplegic homolog 1 isoform X1 [K04676]
- smad5 (114139311): mothers against decapentaplegic homolog 5 [K16790]
- smad9 (114153305): mothers against decapentaplegic homolog 9 [K16791]
- smad2 (114149548): mothers against decapentaplegic homolog 2 isoform X1 [K04500]
- 114155259: mothers against decapentaplegic homolog 2 isoform X1 [K04500]
- 114142996: mothers against decapentaplegic homolog 3 [K23605]
- smad3b (114156401): mothers against decapentaplegic homolog 3 [K23605]
- 114141666: mothers against decapentaplegic homolog 4-like isoform X1 [K04501]
- smad4a (114149415): mothers against decapentaplegic homolog 4-like isoform X1 [K04501]
- 114154836: mothers against decapentaplegic homolog 4-like [K04501]
- 114143577: mothers against decapentaplegic homolog 6-like isoform X1 [K04677]
- smad6b (114158665): mothers against decapentaplegic homolog 6 isoform X1 [K04677]
- smad7 (114149728): mothers against decapentaplegic homolog 7 [K19631]
- 114144713: E3 ubiquitin-protein ligase SMURF2-like isoform X1 [K04678; EC 2.3.2.26]
- smurf1 (114159764): E3 ubiquitin-protein ligase SMURF1 isoform X1 [K04678; EC 2.3.2.26]
- smurf2 (114159826): E3 ubiquitin-protein ligase SMURF2 [K04678; EC 2.3.2.26]
- zfyve9a (114146962): zinc finger FYVE domain-containing protein 9 isoform X1 [K04679]
- zfyve16 (114149461): zinc finger FYVE domain-containing protein 16-like [K04679]
- zfyve9b (114150756): zinc finger FYVE domain-containing protein 9-like isoform X1 [K04679]
- rbx1 (114160562): E3 ubiquitin-protein ligase RBX1 [K03868; EC 2.3.2.32]
- cul1 (114136425): cullin-1 [K03347]
- skp1 (114152468): S-phase kinase-associated protein 1 [K03094]
- mapk1 (114154145): mitogen-activated protein kinase 1 [K04371; EC 2.7.11.24]
- 114160039: mitogen-activated protein kinase 1-like [K04371; EC 2.7.11.24]
- 114135208: transforming protein RhoA [K04513]
- 114142532: rho-related GTP-binding protein RhoA-C [K04513]
- rhoab (114144101): rho-related GTP-binding protein RhoA-B-like [K04513]
- 114153166: rho-related GTP-binding protein RhoA-D isoform X1 [K04513]
- 114153549: transforming protein RhoA-like [K04513]
- rock1 (114146483): rho-associated protein kinase 1 isoform X1 [K04514; EC 2.7.11.39]
- ppp2r1bb (114161548): serine/threonine-protein phosphatase 2A 65 kDa regulatory subunit [K03456]
- 114138792: serine/threonine-protein phosphatase 2A catalytic subunit beta isoform-like [K04382; EC 3.1.3.16]
- ppp2cb (114144578): serine/threonine-protein phosphatase 2A catalytic subunit beta isoform isoform X1 [K04382; EC 3.1.3.16]
- ppp2cab (114152467): serine/threonine-protein phosphatase 2A catalytic subunit alpha isoform [K04382; EC 3.1.3.16]
- 114144564: ribosomal protein S6 kinase beta-2-like [K04688; EC 2.7.11.1]
- 114144881: ribosomal protein S6 kinase beta-2-like [K04688; EC 2.7.11.1]
- rps6kb1a (114153064): ribosomal protein S6 kinase beta-1-like [K04688; EC 2.7.11.1]
- rps6kb1b (114161868): ribosomal protein S6 kinase beta-1-like [K04688; EC 2.7.11.1]
- hamp (114139183): hepcidin [K23106]
- 114143942: hepcidin-like [K23106]
- id1 (114135984): DNA-binding protein inhibitor ID-1-like [K04680]
- id3 (114134655): DNA-binding protein inhibitor ID-3-A-like [K17694]
- id4 (114145162): DNA-binding protein inhibitor ID-4-like [K17695]
- rbl1 (114136244): retinoblastoma-like protein 1 [K04681]
- rbl2 (114143740): retinoblastoma-like protein 2 isoform X1 [K04681]
- 114143743: transcription factor E2F4-like [K04682]
- e2f5 (114146937): transcription factor E2F5-like [K04682]
- e2f4 (114152335): transcription factor E2F4 [K04682]
- tfdp1a (114148530): transcription factor Dp-1 [K04683]
- crebbpa (114144407): CREB-binding protein-like isoform X1 [K04498; EC 2.3.1.48]
- ep300a (114151812): histone acetyltransferase p300-like isoform X1 [K04498; EC 2.3.1.48]
- ep300b (114160057): histone acetyltransferase p300-like isoform X1 [K04498; EC 2.3.1.48]
- crebbpb (114160081): CREB-binding protein-like isoform X1 [K04498; EC 2.3.1.48]
- sp1 (114134954): transcription factor Sp1 isoform X1 [K04684]
- skila (114146565): ski-like protein [K18499]
- skib (114135076): ski oncogene-like [K26503]
- skia (114141933): ski oncogene [K26503]
- 114143076: paired amphipathic helix protein Sin3a-like isoform X1 [K11644]
- sin3aa (114159091): paired amphipathic helix protein Sin3a [K11644]
- 114134136: probable histone deacetylase 1-B [K06067; EC 3.5.1.98]
- hdac1 (114155738): probable histone deacetylase 1-B [K06067; EC 3.5.1.98]
- hdac2 (114159004): histone deacetylase 2 [K06067; EC 3.5.1.98]
- ncor1 (114152811): nuclear receptor corepressor 1 isoform X1 [K04650]
- tgif1 (114136651): homeobox protein AKR-like isoform X1 [K19383]
- tgif2 (114135164): proline-rich protein 36-like [K19553]
- mych (114136008): transcriptional regulator Myc-2-like [K04377]
- myca (114137130): myc proto-oncogene protein isoform X1 [K04377]
- 114146318: transcriptional regulator Myc-like isoform X1 [K04377]
- cdkn2 (114144722): cyclin-dependent kinase 4 inhibitor [K04685]
- pitx2 (114139492): pituitary homeobox 2 isoform X1 [K04686]

## Compounds on the reference map, across all species
Fe3+

This pathway is TGF-beta signaling pathway - Xiphophorus couchianus (Monterrey platyfish).
KEGG pathway xco04350
Class: Environmental Information Processing > Signal transduction

The transforming growth factor-beta (TGF-beta) family members, which include TGF-betas, activins and bone morphogenetic proteins (BMPs), are structurally related secreted cytokines found in species ranging from worms and insects to mammals. A wide spectrum of cellular functions such as proliferation, apoptosis, differentiation and migration are regulated by TGF-beta family members. TGF-beta family member binds to the Type II receptor and recruits Type I, whereby Type II receptor phosphorylates and activates Type I. The Type I receptor, in turn, phosphorylates receptor-activated Smads ( R-Smads: Smad1, Smad2, Smad3, Smad5, and Smad8). Once phosphorylated, R-Smads associate with the co-mediator Smad, Smad4, and the heteromeric complex then translocates into the nucleus. In the nucleus, Smad complexes activate specific genes through cooperative interactions with other DNA-binding and coactivator (or co-repressor) proteins.

## Related pathways
- MAPK signaling pathway; Cell cycle; Ubiquitin mediated proteolysis; Apoptosis
